One subsystem of Williamsia_sp__Leaf354_SEED_model (roschlec/phdproject), a genome-scale metabolic model of Williamsia sp. Leaf354: 13 reactions and 38 genes.
The model file names no subsystems; reactions are grouped by the subsystem or pathway that their identifiers have in BiGG, VMH, KEGG or MetaCyc, so a group may be only a fragment of its pathway.

reaction | equation | compartment | EC | gene rule | PMID
Octanoyl-CoA:oxygen 2-oxidoreductase | FAD + H+ + Octanoyl-CoA ⇌ FADH2 + (2E)-Octenoyl-CoA | cytosol_0 | 1.3.3.6, 1.3.99.-, 1.3.99.13 | fig|1736349.4.peg.1197 | -
(S)-3-Hydroxybutanoyl-CoA:NAD+ oxidoreductase | NAD + (S)-3-Hydroxybutyryl-CoA ⇌ NADH + H+ + Acetoacetyl-CoA | cytosol_0 | 1.1.1.211, 1.1.1.35 | ((fig|1736349.4.peg.4203 or fig|1736349.4.peg.737 or fig|1736349.4.peg.1084 or fig|1736349.4.peg.1615 or fig|1736349.4.peg.56) and fig|1736349.4.peg.56) or (fig|1736349.4.peg.4203 or fig|1736349.4.peg.56 or fig|1736349.4.peg.1615 or fig|1736349.4.peg.737 or fig|1736349.4.peg.1084) | -
Acetyl-CoA:acetyl-CoA C-acetyltransferase | 2 Acetyl-CoA ⇌ CoA + Acetoacetyl-CoA | cytosol_0 | 2.3.1.9 | fig|1736349.4.peg.57 or (fig|1736349.4.peg.4221 or fig|1736349.4.peg.2305 or fig|1736349.4.peg.3980 or fig|1736349.4.peg.1606 or fig|1736349.4.peg.3169) or (fig|1736349.4.peg.4221 or fig|1736349.4.peg.3980 or fig|1736349.4.peg.3169 or fig|1736349.4.peg.1606 or fig|1736349.4.peg.2305) | -
Lauroyl-CoA:(acceptor) 2,3-oxidoreductase | FAD + H+ + Lauroyl-CoA ⇌ FADH2 + (2E)-Dodecenoyl-CoA | cytosol_0 | 1.3.3.6, 1.3.99.-, 1.3.99.13 | fig|1736349.4.peg.1197 | -
Decanoyl-CoA:(acceptor) 2,3-oxidoreductase | FAD + H+ + Decanoyl-CoA ⇌ FADH2 + (2E)-Decenoyl-CoA | cytosol_0 | 1.3.3.6, 1.3.99.-, 1.3.99.13 | fig|1736349.4.peg.1197 | -
Glutaryl-CoA:(acceptor) 2,3-oxidoreductase (decarboxylating) | FAD + H+ + Glutaryl-CoA ⇌ CO2 + Crotonyl-CoA + FADH2 | cytosol_0 | 1.3.99.7 | fig|1736349.4.peg.929 | -
Butanoyl-CoA:oxygen 2-oxidoreductase | Crotonyl-CoA + FADH2 → FAD + H+ + Butyryl-CoA | cytosol_0 | 1.3.3.6, 1.3.8.1, 1.3.99.- | (fig|1736349.4.peg.992 or fig|1736349.4.peg.626 or fig|1736349.4.peg.3627 or fig|1736349.4.peg.1328) or fig|1736349.4.peg.1197 | -
(S)-3-Hydroxybutanoyl-CoA hydro-lyase | (S)-3-Hydroxybutyryl-CoA ⇌ H2O + Crotonyl-CoA | cytosol_0 | 4.2.1.-, 4.2.1.17, 4.2.1.55 | fig|1736349.4.peg.1476 or fig|1736349.4.peg.2731 or fig|1736349.4.peg.549 or fig|1736349.4.peg.3029 or fig|1736349.4.peg.1215 or fig|1736349.4.peg.3932 or fig|1736349.4.peg.2687 or fig|1736349.4.peg.1319 or fig|1736349.4.peg.528 or fig|1736349.4.peg.2652 or fig|1736349.4.peg.529 or fig|1736349.4.peg.460 or fig|1736349.4.peg.220 | -
primary_alcohol:NAD+ oxidoreductase | NAD + 1-Alcohol ⇌ NADH + H+ + RCHO | cytosol_0 | 1.1.1.1, 1.1.1.71 | fig|1736349.4.peg.3832 or fig|1736349.4.peg.102 or fig|1736349.4.peg.2392 or fig|1736349.4.peg.2549 or fig|1736349.4.peg.3616 or fig|1736349.4.peg.1181 or fig|1736349.4.peg.3048 or fig|1736349.4.peg.1668 | -
Tetradecanoyl-CoA:(acceptor) 2,3-oxidoreductase | FAD + H+ + Myristoyl-CoA ⇌ FADH2 + (2E)-Tetradecenoyl-CoA | cytosol_0 | 1.3.3.6, 1.3.99.-, 1.3.99.13 | fig|1736349.4.peg.1197 | -
(S)-3-Hydroxybutanoyl-CoA 3-epimerase | (S)-3-Hydroxybutyryl-CoA ⇌ (R)-3-Hydroxybutanoyl-CoA | cytosol_0 | 5.1.2.3 | fig|1736349.4.peg.56 or fig|1736349.4.peg.56 | -
Palmitoyl-CoA:oxygen 2-oxidoreductase | FAD + H+ + Palmitoyl-CoA ⇌ FADH2 + (2E)-Hexadecenoyl-CoA | cytosol_0 | 1.3.3.6, 1.3.8.9, 1.3.99.- | fig|1736349.4.peg.1197 | -
Hexanoyl-CoA:(acceptor) 2,3-oxidoreductase | FAD + H+ + Hexanoyl-CoA ⇌ FADH2 + (2E)-Hexenoyl-CoA | cytosol_0 | 1.3.3.6, 1.3.8.1, 1.3.99.- | fig|1736349.4.peg.1197 | -

Genes: fig|1736349.4.peg.1197, fig|1736349.4.peg.4203, fig|1736349.4.peg.737, fig|1736349.4.peg.1084, fig|1736349.4.peg.1615, fig|1736349.4.peg.56, fig|1736349.4.peg.57, fig|1736349.4.peg.4221, fig|1736349.4.peg.2305, fig|1736349.4.peg.3980, fig|1736349.4.peg.1606, fig|1736349.4.peg.3169, fig|1736349.4.peg.929, fig|1736349.4.peg.992, fig|1736349.4.peg.626, fig|1736349.4.peg.3627, fig|1736349.4.peg.1328, fig|1736349.4.peg.3832, fig|1736349.4.peg.102, fig|1736349.4.peg.2392, fig|1736349.4.peg.2549, fig|1736349.4.peg.3616, fig|1736349.4.peg.1181, fig|1736349.4.peg.3048, fig|1736349.4.peg.1668, fig|1736349.4.peg.1476, fig|1736349.4.peg.2731, fig|1736349.4.peg.549, fig|1736349.4.peg.3029, fig|1736349.4.peg.1215, fig|1736349.4.peg.3932, fig|1736349.4.peg.2687, fig|1736349.4.peg.1319, fig|1736349.4.peg.528, fig|1736349.4.peg.2652, fig|1736349.4.peg.529, fig|1736349.4.peg.460, fig|1736349.4.peg.220

Subsystem: Fatty Acid Degradation